Pyrimidine metabolism - Reichenbachiella agarivorans
KEGG pathway rek00240
Organism: Reichenbachiella agarivorans (Prokaryotes > Bacteria > Bacteroidota > Reichenbachiella)
Derived from the reference map by orthology, which does not show that the pathway is active here.
Class: Metabolism > Nucleotide metabolism

## Pyrimidine ribonucleotide biosynthesis, UMP => UDP/UTP,CDP/CTP (module M00052, complete in this genome)
1. UMP <=> UDP. ATP + UMP <=> ADP + UDP (R00158, EC 2.7.4.22). Catalysed by uridylate kinase: pyrH (N6H18_02920).
2. UDP <=> UTP. ATP + UDP <=> ADP + UTP (R00156, EC 2.7.4.6). Catalysed by nucleoside-diphosphate kinase: N6H18_08155.
3. UTP => CTP. ATP + UTP + Ammonia <=> ADP + Orthophosphate + CTP (R00571, EC 6.3.4.2). Catalysed by CTP synthase: N6H18_15345. Alternatively: ATP + UTP + L-Glutamine + H2O <=> ADP + Orthophosphate + CTP + L-Glutamate (R00573, EC 6.3.4.2). Catalysed by CTP synthase: N6H18_15345.
4. CTP <=> CDP. ATP + CDP <=> ADP + CTP (R00570, EC 2.7.4.6). Catalysed by nucleoside-diphosphate kinase: N6H18_08155.

## Deoxyribonucleotide biosynthesis, ADP/GDP/CDP/UDP => dATP/dGTP/dCTP/dUTP (module M00053, complete in this genome)
1. ADP => dADP. dADP + Thioredoxin disulfide + H2O <=> Thioredoxin + ADP (R02017, EC 1.17.4.1). Catalysed by ribonucleoside-diphosphate reductase alpha chain: N6H18_09235; ribonucleoside-diphosphate reductase beta chain: N6H18_09240.
2. dADP => dATP. ATP + dADP <=> ADP + dATP (R01137, EC 2.7.4.6). Catalysed by nucleoside-diphosphate kinase: N6H18_08155.
3. New starting compound: GDP => dGDP. dGDP + Thioredoxin disulfide + H2O <=> GDP + Thioredoxin (R02019, EC 1.17.4.1). Catalysed by ribonucleoside-diphosphate reductase alpha chain: N6H18_09235; ribonucleoside-diphosphate reductase beta chain: N6H18_09240.
4. dGDP => dGTP. ATP + dGDP <=> ADP + dGTP (R01857, EC 2.7.4.6). Catalysed by nucleoside-diphosphate kinase: N6H18_08155.
5. New starting compound: CDP => dCDP. dCDP + Thioredoxin disulfide + H2O <=> Thioredoxin + CDP (R02024, EC 1.17.4.1). Catalysed by ribonucleoside-diphosphate reductase alpha chain: N6H18_09235; ribonucleoside-diphosphate reductase beta chain: N6H18_09240.
6. dCDP <=> dCTP. ATP + dCDP <=> ADP + dCTP (R02326, EC 2.7.4.6). Catalysed by nucleoside-diphosphate kinase: N6H18_08155.
7. New starting compound: UDP => dUDP. dUDP + Thioredoxin disulfide + H2O <=> Thioredoxin + UDP (R02018, EC 1.17.4.1). Catalysed by ribonucleoside-diphosphate reductase alpha chain: N6H18_09235; ribonucleoside-diphosphate reductase beta chain: N6H18_09240.
8. dUDP <=> dUTP. ATP + dUDP <=> ADP + dUTP (R02331, EC 2.7.4.6). Catalysed by nucleoside-diphosphate kinase: N6H18_08155.

## De novo pyrimidine biosynthesis, glutamine (+ PRPP) => UMP (module M00051, partly present)
1. L-Glutamine => Carbamoyl phosphate. 2 ATP + L-Glutamine + HCO3- + H2O <=> 2 ADP + Orthophosphate + L-Glutamate + Carbamoyl phosphate (R00575, EC 6.3.5.5). Catalysed by carbamoyl-phosphate synthase large subunit: carB (N6H18_05100); carbamoyl-phosphate synthase small subunit: carA (N6H18_02295).
2. Carbamoyl phosphate => N-Carbamoyl-L-aspartate. Carbamoyl phosphate + L-Aspartate <=> Orthophosphate + N-Carbamoyl-L-aspartate (R01397, EC 2.1.3.2). Catalysed by aspartate carbamoyltransferase catalytic subunit: N6H18_11815, N6H18_15200.
3. N-Carbamoyl-L-aspartate <=> (S)-Dihydroorotate. (S)-Dihydroorotate + H2O <=> N-Carbamoyl-L-aspartate (R01993, EC 3.5.2.3). Catalysed by dihydroorotase: N6H18_08645, N6H18_09420.
4. (S)-Dihydroorotate <=> Orotate. (S)-Dihydroorotate + Quinone <=> Orotate + Hydroquinone (R01868, EC 1.3.5.2). Catalysed by dihydroorotate dehydrogenase: N6H18_08540.
5. Orotate + 5-Phospho-alpha-D-ribose 1-diphosphate <=> Orotidine 5'-phosphate. Orotidine 5'-phosphate + Diphosphate <=> Orotate + 5-Phospho-alpha-D-ribose 1-diphosphate (R01870, EC 2.4.2.10). Catalysed by orotate phosphoribosyltransferase: pyrE (N6H18_13185).
6. Orotidine 5'-phosphate => UMP. Orotidine 5'-phosphate <=> UMP + CO2 (R00965, EC 4.1.1.23). Catalysed by orotidine-5'-phosphate decarboxylase: pyrF (N6H18_09550).

## Pyrimidine deoxyribonucleotide biosynthesis, UDP => dTTP (module M00938, partly present)
1. UDP => dUDP. Reaction R02018 (N6H18_09235, N6H18_09240), as in step 7 of module M00053.
2. dUDP <=> dUTP. Reaction R02331 (N6H18_08155), as in step 8 of module M00053.
3. dUTP => dUMP. Reaction R02100. No gene is listed for this step.
4. dUMP => dTMP. dUMP + 5,10-Methylenetetrahydrofolate <=> Dihydrofolate + dTMP (R02101, EC 2.1.1.45). Catalysed by thymidylate synthase: N6H18_16575.
5. dTMP => dTDP. Reaction R02094. No gene is listed for this step.
6. dTDP <=> dTTP. ATP + dTDP <=> ADP + dTTP (R02093, EC 2.7.4.6). Catalysed by nucleoside-diphosphate kinase: N6H18_08155.

## Further reactions
3-Ureidopropionate => beta-Alanine. 3-Ureidopropionate + H2O <=> beta-Alanine + CO2 + Ammonia (R00905, EC 3.5.1.6). Catalysed by beta-ureidopropionase / N-carbamoyl-L-amino-acid hydrolase: N6H18_15190.
(R)-3-Ureidoisobutyrate => (R)-3-Amino-2-methylpropanoate. (R)-3-Ureidoisobutyrate + H2O <=> (R)-3-Amino-2-methylpropanoate + CO2 + Ammonia (R04666, EC 3.5.1.6). Catalysed by beta-ureidopropionase / N-carbamoyl-L-amino-acid hydrolase: N6H18_15190.
Uracil => UMP. UMP + Diphosphate <=> Uracil + 5-Phospho-alpha-D-ribose 1-diphosphate (R00966, EC 2.4.2.9). Catalysed by pyrimidine operon attenuation protein / uracil phosphoribosyltransferase: pyrR (N6H18_11810).
UMP => Uridine. UMP + H2O <=> Uridine + Orthophosphate (R00963, EC 3.1.3.5). Catalysed by 5'/3'-nucleotidase: surE (N6H18_13270).
Uridine <=> Uracil. Uridine + Orthophosphate <=> Uracil + alpha-D-Ribose 1-phosphate (R01876, EC 2.4.2.3). Catalysed by uridine phosphorylase: N6H18_04260.
dUMP => Deoxyuridine. dUMP + H2O <=> Deoxyuridine + Orthophosphate (R02102, EC 3.1.3.5). Catalysed by 5'/3'-nucleotidase: surE.
Deoxyuridine => dUMP. ATP + Deoxyuridine <=> ADP + dUMP (R02099, EC 2.7.1.21). Catalysed by thymidine kinase: N6H18_06455.
Deoxyuridine <=> Uracil. Deoxyuridine + Orthophosphate <=> Uracil + 2-Deoxy-D-ribose 1-phosphate (R02484, EC 2.4.2.3). Catalysed by uridine phosphorylase: N6H18_04260.
dTMP => Thymidine. dTMP + H2O <=> Thymidine + Orthophosphate (R01569, EC 3.1.3.5). Catalysed by 5'/3'-nucleotidase: surE.
Thymidine => dTMP. ATP + Thymidine <=> ADP + dTMP (R01567, EC 2.7.1.21). Catalysed by thymidine kinase: N6H18_06455.
dTTP => dTMP. dTTP + H2O <=> dTMP + Diphosphate (R11323, EC 3.6.1.-). Catalysed by nucleoside triphosphate pyrophosphatase: N6H18_16275.
UTP => UMP. UTP + H2O <=> UMP + Diphosphate (R00662, EC 3.6.1.-). Catalysed by nucleoside triphosphate pyrophosphatase: N6H18_16275.
CTP => CMP. CTP + H2O <=> CMP + Diphosphate (R00515, EC 3.6.1.-). Catalysed by nucleoside triphosphate pyrophosphatase: N6H18_16275.
CMP => Cytidine. CMP + H2O <=> Cytidine + Orthophosphate (R00511, EC 3.1.3.5). Catalysed by 5'/3'-nucleotidase: surE.
CMP <=> CDP. ATP + CMP <=> ADP + CDP (R00512, EC 2.7.4.25). Catalysed by CMP/dCMP kinase: cmk (N6H18_06025).
dCMP => dUMP. dCMP + H2O <=> dUMP + Ammonia (R01663, EC 3.5.4.12). Catalysed by dCMP deaminase: N6H18_12310.
dCMP => Deoxycytidine. dCMP + H2O <=> Deoxycytidine + Orthophosphate (R01664, EC 3.1.3.5). Catalysed by 5'/3'-nucleotidase: surE.
Deoxycytidine => dCMP. ATP + Deoxycytidine <=> ADP + dCMP (R01666, EC 2.7.1.74). Catalysed by deoxyadenosine/deoxycytidine kinase: N6H18_12935.
dCMP <=> dCDP. ATP + dCMP <=> ADP + dCDP (R01665, EC 2.7.4.25). Catalysed by CMP/dCMP kinase: cmk.
2'-Deoxy-5-hydroxymethylcytidine-5'-diphosphate => 2'-Deoxy-5-hydroxymethylcytidine-5'-triphosphate. 2'-Deoxy-5-hydroxymethylcytidine-5'-diphosphate + ATP <=> 2'-Deoxy-5-hydroxymethylcytidine-5'-triphosphate + ADP (R00139, EC 2.7.4.6). Catalysed by nucleoside-diphosphate kinase: N6H18_08155.
3'-UMP => Uridine. 3'-UMP + H2O <=> Uridine + Orthophosphate (R01877, EC 3.1.3.6). Catalysed by 5'/3'-nucleotidase: surE.
3'-CMP => Cytidine. 3'-CMP + H2O <=> Cytidine + Orthophosphate (R02370, EC 3.1.3.6). Catalysed by 5'/3'-nucleotidase: surE.

## Modules complete in this genome
Pyrimidine ribonucleotide biosynthesis, UMP => UDP/UTP,CDP/CTP (M00052)
Deoxyribonucleotide biosynthesis, ADP/GDP/CDP/UDP => dATP/dGTP/dCTP/dUTP (M00053)
